MapMan bin: RNA biosynthesis > RNA polymerase III-dependent transcription > TFIIIc transcription factor complex > component TFC7/Tau55
Species: Citrus clementina
Database: MapMan bin assignment (PLAZA 5.0)
Identifier: 15.4.4.5
Parent bin: RNA biosynthesis > RNA polymerase III-dependent transcription > TFIIIc transcription factor complex

Genes assigned to this bin (1):
- LOC18054204 (general transcription factor 3C polypeptide 6)
